Pathway: Inositol phosphate metabolism - Fictibacillus arsenicus
KEGG pathway far00562
Organism: Fictibacillus arsenicus (Prokaryotes > Bacteria > Bacilli > Fictibacillus)
Projected from a reference pathway through KEGG orthologs, so not all of it need apply to this organism.
Class: Metabolism > Carbohydrate metabolism

## Reactions
- 1D-myo-Inositol 3-phosphate => myo-Inositol. 1D-myo-Inositol 3-phosphate + H2O <=> myo-Inositol + Orthophosphate (R01187, EC 3.1.3.25). Catalysed by myo-inositol-1(or 4)-monophosphatase: ABE41_008955.
- Inositol 1-phosphate => myo-Inositol. Inositol 1-phosphate + H2O <=> myo-Inositol + Orthophosphate (R01185, EC 3.1.3.25). Catalysed by myo-inositol-1(or 4)-monophosphatase: ABE41_008955.
- Glycerone phosphate => D-Glyceraldehyde 3-phosphate. D-Glyceraldehyde 3-phosphate <=> Glycerone phosphate (R01015, EC 5.3.1.1). Catalysed by triosephosphate isomerase (TIM): ABE41_016220.
- myo-Inositol 4-phosphate => myo-Inositol. myo-Inositol 4-phosphate + H2O <=> myo-Inositol + Orthophosphate (R01186, EC 3.1.3.25). Catalysed by myo-inositol-1(or 4)-monophosphatase: ABE41_008955.
- scyllo-Inositol <=> 2,4,6/3,5-Pentahydroxycyclohexanone. scyllo-Inositol + NADP+ <=> 2,4,6/3,5-Pentahydroxycyclohexanone + NADPH + H+ (R09954, EC 1.1.1.-). Catalysed by scyllo-inositol 2-dehydrogenase (NADP+): ABE41_006380.
